Organism: Brachypodium stacei
Source: PlantRegMap
Method: promoter motif matches that lie in conserved elements or pass the FunTFBS conservation filter

Targets with a functional binding site (FunTFBS) (39):
Brast01G068300, Brast01G205400, Brast01G228000, Brast01G247400, Brast01G263600, Brast02G256800, Brast02G321700, Brast03G029700, Brast03G096400, Brast03G116800, Brast03G120200, Brast03G135500, Brast03G135600, Brast03G163700, Brast03G188200, Brast03G218500, Brast03G234800, Brast04G029300, Brast04G177800, Brast04G242000, Brast04G268700, Brast04G268900, Brast04G306300, Brast05G090800, Brast06G051100,
Brast06G088600, Brast06G130400, Brast06G145800, Brast07G068200, Brast07G098000, Brast07G227700, Brast08G019200, Brast08G042200, Brast08G145600, Brast09G039300, Brast09G133300, Brast09G189900, Brast10G019700, Brast10G109100

Targets with a motif in a conserved element (108):
Brast01G035900, Brast01G036200, Brast01G061400, Brast01G102200, Brast01G105400, Brast01G119600, Brast01G125000, Brast01G141600, Brast01G143000, Brast01G148900, Brast01G164200, Brast01G175000, Brast01G175100, Brast01G178500, Brast01G258900, Brast01G265300, Brast01G273400, Brast01G306200, Brast01G311400, Brast01G343400, Brast01G355300, Brast01G359600, Brast01G362900, Brast01G372000, Brast01G386600,
Brast01G392400, Brast01G394400, Brast02G079300, Brast02G082900, Brast02G135700, Brast02G136500, Brast02G165900, Brast02G167100, Brast02G197000, Brast02G277800, Brast02G287700, Brast02G299800, Brast02G313700, Brast03G061200, Brast03G117500, Brast03G158700, Brast03G171100, Brast03G182500, Brast03G191700, Brast03G199500, Brast03G238500, Brast03G255200, Brast04G009800, Brast04G017400, Brast04G017500,
Brast04G072300, Brast04G094200, Brast04G110800, Brast04G197900, Brast04G217000, Brast04G263100, Brast04G282300, Brast04G286300, Brast04G304400, Brast04G309100, Brast04G322300, Brast04G340000, Brast05G005100, Brast05G005300, Brast05G034500, Brast05G048900, Brast05G084500, Brast05G091600, Brast05G094500, Brast05G143100, Brast05G155800, Brast05G170000, Brast05G177200, Brast05G179600, Brast05G208100,
Brast05G218300, Brast05G266800, Brast06G006900, Brast06G083400, Brast06G127800, Brast06G146800, Brast06G214000, Brast06G235100, Brast07G097900, Brast07G118500, Brast07G134200, Brast07G227100, Brast07G227200, Brast08G005200, Brast08G022800, Brast08G071000, Brast08G126500, Brast08G246700, Brast09G034600, Brast09G104800, Brast09G108400, Brast09G136100, Brast09G157200, Brast09G159000, Brast09G260500,
Brast10G025500, Brast10G034500, Brast10G053700, Brast10G057000, Brast10G125600, Brast10G127500, Brast10G159800, Brast10G161400

Regulon: Brast05G209900 targets
